Acarbose and validamycin biosynthesis - Ectobacillus sp. JY-23
KEGG pathway ecto00525
Organism: Ectobacillus sp. JY-23 (Prokaryotes > Bacteria > Bacilli > Ectobacillus)
Projected from a reference pathway through KEGG orthologs, so not all of it need apply to this organism.
Class: Metabolism > Biosynthesis of other secondary metabolites

Reactions
D-Glucose 1-phosphate => dTDP-glucose. dTTP + D-Glucose 1-phosphate <=> Diphosphate + dTDP-glucose (R02328, EC 2.7.7.24). Catalysed by glucose-1-phosphate thymidylyltransferase: rfbA (MUG87_12190).
dTDP-glucose => dTDP-4-oxo-6-deoxy-D-glucose. dTDP-glucose <=> dTDP-4-oxo-6-deoxy-D-glucose + H2O (R06513, EC 4.2.1.46). Catalysed by dTDP-glucose 4,6-dehydratase: rfbB (MUG87_12180).
